Streptomycin biosynthesis - Gardnerella vaginalis HMP9231
KEGG pathway gvh00521
Organism: Gardnerella vaginalis HMP9231 (Prokaryotes > Bacteria > Actinomycetota > Gardnerella)
Genes are placed on KEGG's reference pathway by orthology. The organism may not use every step.
Class: Metabolism > Biosynthesis of other secondary metabolites

dTDP-L-Rha biosynthesis, Glc-1P => dTDP-L-Rha (module M00793, complete in this genome)
Step 1: D-Glucose 1-phosphate => dTDP-glucose. dTTP + D-Glucose 1-phosphate <=> Diphosphate + dTDP-glucose (R02328, EC 2.7.7.24). Catalysed by glucose-1-phosphate thymidylyltransferase: rfbA (HMPREF9231_1157).
Step 2: dTDP-glucose => dTDP-4-oxo-6-deoxy-D-glucose. dTDP-glucose <=> dTDP-4-oxo-6-deoxy-D-glucose + H2O (R06513, EC 4.2.1.46). Catalysed by dTDP-glucose 4,6-dehydratase: rfbB (HMPREF9231_1155).
Step 3: dTDP-4-oxo-6-deoxy-D-glucose <=> dTDP-4-dehydro-beta-L-rhamnose (R06514, EC 5.1.3.13). Catalysed by dTDP-4-dehydrorhamnose 3,5-epimerase/reductase: HMPREF9231_1156.
Step 4: dTDP-4-dehydro-beta-L-rhamnose => dTDP-L-rhamnose. dTDP-L-rhamnose + NADP+ <=> dTDP-4-dehydro-beta-L-rhamnose + NADPH + H+ (R02777, EC 1.1.1.133). Catalysed by dTDP-4-dehydrorhamnose 3,5-epimerase/reductase: HMPREF9231_1156.

Further reactions
  D-Glucose 1-phosphate <=> D-Glucose 6-phosphate (R08639, EC 5.4.2.2). Catalysed by phosphoglucomutase: pgm (HMPREF9231_1168).
  D-Glucose 6-phosphate <=> 1D-myo-Inositol 3-phosphate (R07324, EC 5.5.1.4). Catalysed by myo-inositol-1-phosphate synthase: HMPREF9231_1287.
  1D-myo-Inositol 3-phosphate => myo-Inositol. 1D-myo-Inositol 3-phosphate + H2O <=> myo-Inositol + Orthophosphate (R01187, EC 3.1.3.25). Catalysed by myo-inositol-1(or 4)-monophosphatase: HMPREF9231_0775.
  D-Glucose => D-Glucose 6-phosphate. ATP + D-Glucose <=> ADP + D-Glucose 6-phosphate (R00299, EC 2.7.1.2). Catalysed by glucokinase: HMPREF9231_0053, HMPREF9231_0673.

Modules complete in this genome
  dTDP-L-Rha biosynthesis, Glc-1P => dTDP-L-Rha (M00793)
